Acarbose and validamycin biosynthesis - Simiaoa sunii
KEGG pathway ssun00525
Organism: Simiaoa sunii (Prokaryotes > Bacteria > Clostridia > Simiaoa)
Genes are placed on KEGG's reference pathway by orthology. The organism may not use every step.
Class: Metabolism > Biosynthesis of other secondary metabolites

[Reactions]
* D-Glucose 1-phosphate => dTDP-glucose. dTTP + D-Glucose 1-phosphate <=> Diphosphate + dTDP-glucose (R02328, EC 2.7.7.24). Catalysed by glucose-1-phosphate thymidylyltransferase: rfbA (H9Q77_13710).
* dTDP-glucose => dTDP-4-oxo-6-deoxy-D-glucose. dTDP-glucose <=> dTDP-4-oxo-6-deoxy-D-glucose + H2O (R06513, EC 4.2.1.46). Catalysed by dTDP-glucose 4,6-dehydratase: rfbB (H9Q77_13715).
